Thiamine diphosphate biosynthesis in Maledivibacter halophilus

Class: Cofactor biosynthesis. Proteins placed by automatic annotation (unreviewed entries).

Sub-pathway: 4-methyl-5-(2-phosphoethyl)-thiazole from 5-(2-hydroxyethyl)-4-methylthiazole
Step 1 of 1: hydroxyethylthiazole kinase (EC 2.7.1.50). Genes: thiM (SAMN02194393_03018, A0A1T5LL24)
  5-(2-hydroxyethyl)-4-methylthiazole + ATP = 4-methyl-5-(2-phosphooxyethyl)-thiazole + ADP + H(+) [RHEA:24212]

Sub-pathway: thiamine phosphate from 4-amino-2-methyl-5-diphosphomethylpyrimidine and 4-methyl-5-(2-phosphoethyl)-thiazole
Step 1 of 1: thiamine phosphate synthase (EC 2.5.1.3). Genes: thiE (SAMN02194393_03017, A0A1T5LKX4)
  4-methyl-5-(2-phosphooxyethyl)-thiazole + 4-amino-2-methyl-5-(diphosphooxymethyl)pyrimidine + H(+) = thiamine phosphate + diphosphate [RHEA:22328]
  2-(2-carboxy-4-methylthiazol-5-yl)ethyl phosphate + 4-amino-2-methyl-5-(diphosphooxymethyl)pyrimidine + 2 H(+) = thiamine phosphate + CO2 + diphosphate [RHEA:47848]
  2-[(2R,5Z)-2-carboxy-4-methylthiazol-5(2H)-ylidene]ethyl phosphate + 4-amino-2-methyl-5-(diphosphooxymethyl)pyrimidine + 2 H(+) = thiamine phosphate + CO2 + diphosphate [RHEA:47844]

Not placed at a step:
Member: tRNA uracil 4-sulfurtransferase (EC 2.8.1.4). Genes: thiI (SAMN02194393_05319, A0A1T5MU56)
  [ThiI sulfur-carrier protein]-S-sulfanyl-L-cysteine + a uridine in tRNA + 2 reduced [2Fe-2S]-[ferredoxin] + ATP + H(+) = [ThiI sulfur-carrier protein]-L-cysteine + a 4-thiouridine in tRNA + 2 oxidized [2Fe-2S]-[ferredoxin] + AMP + diphosphate [RHEA:24176]
  [ThiS sulfur-carrier protein]-C-terminal Gly-Gly-AMP + S-sulfanyl-L-cysteinyl-[cysteine desulfurase] + AH2 = [ThiS sulfur-carrier protein]-C-terminal-Gly-aminoethanethioate + L-cysteinyl-[cysteine desulfurase] + A + AMP + 2 H(+) [RHEA:43340]
Member: phosphomethylpyrimidine synthase (EC 4.1.99.17). Genes: thiC (SAMN02194393_03661, A0A1T5M201)
  5-amino-1-(5-phospho-beta-D-ribosyl)imidazole + S-adenosyl-L-methionine = 4-amino-2-methyl-5-(phosphooxymethyl)pyrimidine + CO + 5'-deoxyadenosine + formate + L-methionine + 3 H(+) [RHEA:24840]
Member: thiazole synthase (EC 2.8.1.10). Genes: thiG (SAMN02194393_03663, A0A1T5M0U3)
  [ThiS sulfur-carrier protein]-C-terminal-Gly-aminoethanethioate + 2-iminoacetate + 1-deoxy-D-xylulose 5-phosphate = [ThiS sulfur-carrier protein]-C-terminal Gly-Gly + 2-[(2R,5Z)-2-carboxy-4-methylthiazol-5(2H)-ylidene]ethyl phosphate + 2 H2O + H(+) [RHEA:26297]
